# Glycolysis / Gluconeogenesis - Desulfuromonas soudanensis
KEGG pathway des00010
Organism: Desulfuromonas soudanensis (Prokaryotes > Bacteria > Thermodesulfobacteriota > Desulfuromonas)
The steps and any description are KEGG's general ones. This genome's genes are matched to them by orthology.
Class: Metabolism > Carbohydrate metabolism

Glycolysis is the process of converting glucose into pyruvate and generating small amounts of ATP (energy) and NADH (reducing power). It is a central pathway that produces important precursor metabolites: six-carbon compounds of glucose-6P and fructose-6P and three-carbon compounds of glycerone-P, glyceraldehyde-3P, glycerate-3P, phosphoenolpyruvate, and pyruvate. Acetyl-CoA, another important precursor metabolite, is produced by oxidative decarboxylation of pyruvate. When the enzyme genes of this pathway are examined in completely sequenced genomes, the reaction steps of three-carbon compounds from glycerone-P to pyruvate form a conserved core module, which is found in almost all organisms and which sometimes contains operon structures in bacterial genomes. Gluconeogenesis is a synthesis pathway of glucose from noncarbohydrate precursors. It is essentially a reversal of glycolysis with minor variations of alternative paths.

[Glycolysis (Embden-Meyerhof pathway), glucose => pyruvate (module M00001, complete in this genome)]
1. alpha-D-Glucose => alpha-D-Glucose 6-phosphate. ATP + alpha-D-Glucose <=> ADP + alpha-D-Glucose 6-phosphate (R01786, EC 2.7.1.2). Catalysed by glucokinase: DSOUD_2055.
2. alpha-D-Glucose 6-phosphate <=> D-Fructose 6-phosphate (R13199, EC 5.3.1.9). Catalysed by glucose-6-phosphate isomerase: DSOUD_1708.
3. D-Fructose 6-phosphate => D-Fructose 1,6-bisphosphate. ATP + D-Fructose 6-phosphate <=> ADP + D-Fructose 1,6-bisphosphate (R00756, EC 2.7.1.11). Catalysed by 6-phosphofructokinase 1: pfk-2 (DSOUD_2302); ATP-dependent phosphofructokinase / diphosphate-dependent phosphofructokinase: pfk-1 (DSOUD_2054).
4. D-Fructose 1,6-bisphosphate <=> Glycerone phosphate + D-Glyceraldehyde 3-phosphate (R01068, EC 4.1.2.13). Catalysed by fructose-bisphosphate aldolase, class II: DSOUD_2976.
5. Glycerone phosphate <=> D-Glyceraldehyde 3-phosphate. D-Glyceraldehyde 3-phosphate <=> Glycerone phosphate (R01015, EC 5.3.1.1). Catalysed by triosephosphate isomerase (TIM): tpi (DSOUD_1775).
6. D-Glyceraldehyde 3-phosphate <=> 3-Phospho-D-glyceroyl phosphate. D-Glyceraldehyde 3-phosphate + Orthophosphate + NAD+ <=> 3-Phospho-D-glyceroyl phosphate + NADH + H+ (R01061, EC 1.2.1.12). Catalysed by glyceraldehyde 3-phosphate dehydrogenase (phosphorylating): gapA (DSOUD_1777), DSOUD_2977.
7. 3-Phospho-D-glyceroyl phosphate <=> 3-Phospho-D-glycerate. ATP + 3-Phospho-D-glycerate <=> ADP + 3-Phospho-D-glyceroyl phosphate (R01512, EC 2.7.2.3). Catalysed by phosphoglycerate kinase: pgk (DSOUD_1776).
8. 3-Phospho-D-glycerate <=> 2-Phospho-D-glycerate. 2-Phospho-D-glycerate <=> 3-Phospho-D-glycerate (R01518, EC 5.4.2.12). Catalysed by 2,3-bisphosphoglycerate-independent phosphoglycerate mutase: gpmI (DSOUD_0492); 2,3-bisphosphoglycerate-independent phosphoglycerate mutase: DSOUD_1744.
9. 2-Phospho-D-glycerate <=> Phosphoenolpyruvate. 2-Phospho-D-glycerate <=> Phosphoenolpyruvate + H2O (R00658, EC 4.2.1.11). Catalysed by enolase 1/2/3: eno (DSOUD_1649).
10. Phosphoenolpyruvate => Pyruvate. ATP + Pyruvate <=> ADP + Phosphoenolpyruvate (R00200, EC 2.7.1.40). Catalysed by pyruvate kinase: pyk (DSOUD_3571).

[Gluconeogenesis, oxaloacetate => fructose-6P (module M00003, complete in this genome)]
1. Oxaloacetate => Phosphoenolpyruvate. ATP + Oxaloacetate <=> ADP + Phosphoenolpyruvate + CO2 (R00341, EC 4.1.1.49). Catalysed by phosphoenolpyruvate carboxykinase (ATP): DSOUD_0091, DSOUD_1371.
2. Phosphoenolpyruvate <=> 2-Phospho-D-glycerate. Reaction R00658 (eno), as in step 9 of module M00001.
3. 2-Phospho-D-glycerate <=> 3-Phospho-D-glycerate. Reaction R01518 (gpmI, DSOUD_1744), as in step 8 of module M00001.
4. 3-Phospho-D-glycerate <=> 3-Phospho-D-glyceroyl phosphate. Reaction R01512 (pgk), as in step 7 of module M00001.
5. 3-Phospho-D-glyceroyl phosphate <=> D-Glyceraldehyde 3-phosphate. Reaction R01061 (gapA, DSOUD_2977), as in step 6 of module M00001.
6. D-Glyceraldehyde 3-phosphate <=> Glycerone phosphate. Reaction R01015 (tpi), as in step 5 of module M00001.
7. Glycerone phosphate + D-Glyceraldehyde 3-phosphate <=> D-Fructose 1,6-bisphosphate. Reaction R01068 (DSOUD_2976), as in step 4 of module M00001.
8. D-Fructose 1,6-bisphosphate => D-Fructose 6-phosphate. D-Fructose 1,6-bisphosphate + H2O <=> D-Fructose 6-phosphate + Orthophosphate (R00762, EC 3.1.3.11). Catalysed by fructose-1,6-bisphosphatase I: fbp (DSOUD_1467).

[Pyruvate oxidation, pyruvate => acetyl-CoA (module M00307, complete in this genome)]
1. Pyruvate + Thiamin diphosphate => 2-(alpha-Hydroxyethyl)thiamine diphosphate. Pyruvate + Thiamin diphosphate <=> 2-(alpha-Hydroxyethyl)thiamine diphosphate + CO2 (R00014, EC 1.2.4.1). Catalysed by pyruvate dehydrogenase E1 component subunit alpha: pdhA (DSOUD_2781), bkdA (DSOUD_2892); pyruvate dehydrogenase E1 component subunit beta: pdhB (DSOUD_2780), bkdB (DSOUD_2893).
2. 2-(alpha-Hydroxyethyl)thiamine diphosphate + Enzyme N6-(lipoyl)lysine <=> [Dihydrolipoyllysine-residue acetyltransferase] S-acetyldihydrolipoyllysine + Thiamin diphosphate (R03270, EC 1.2.4.1). Catalysed by pyruvate dehydrogenase E1 component subunit alpha: pdhA, bkdA; pyruvate dehydrogenase E1 component subunit beta: pdhB, bkdB.
3. [Dihydrolipoyllysine-residue acetyltransferase] S-acetyldihydrolipoyllysine <=> Acetyl-CoA + Enzyme N6-(dihydrolipoyl)lysine. Acetyl-CoA + Enzyme N6-(dihydrolipoyl)lysine <=> CoA + [Dihydrolipoyllysine-residue acetyltransferase] S-acetyldihydrolipoyllysine (R02569, EC 2.3.1.12). Catalysed by pyruvate dehydrogenase E2 component (dihydrolipoyllysine-residue acetyltransferase): DSOUD_2779, bkdF (DSOUD_2894).
  Alternative to steps 1-3: Pyruvate => Acetyl-CoA. Pyruvate + CoA + NAD+ <=> Acetyl-CoA + CO2 + NADH + H+ (R00209, EC 1.2.1.104). Catalysed by pyruvate dehydrogenase E1 component subunit alpha: pdhA, bkdA; pyruvate dehydrogenase E1 component subunit beta: pdhB, bkdB; dihydrolipoyl dehydrogenase: lpdA-1 (DSOUD_2790); pyruvate dehydrogenase E2 component (dihydrolipoyllysine-residue acetyltransferase): DSOUD_2779, bkdF. Alternatively: 2 Reduced ferredoxin + Acetyl-CoA + CO2 + 2 H+ <=> 2 Oxidized ferredoxin + Pyruvate + CoA (R01196, EC 1.2.7.1, 1.2.7.11). Catalysed by 2-oxoglutarate/2-oxoacid ferredoxin oxidoreductase subunit alpha: korA (DSOUD_1470), vorA (DSOUD_1747); 2-oxoglutarate/2-oxoacid ferredoxin oxidoreductase subunit beta: korB (DSOUD_1469), vorB (DSOUD_1748); pyruvate-ferredoxin/flavodoxin oxidoreductase: por-1 (DSOUD_0297), por-2 (DSOUD_0375). Alternatively: Pyruvate + CoA + Oxidized flavodoxin <=> Acetyl-CoA + CO2 + Reduced flavodoxin (R10866, EC 1.2.8.1). Catalysed by pyruvate-ferredoxin/flavodoxin oxidoreductase: por-1, por-2.
4. Enzyme N6-(dihydrolipoyl)lysine <=> Enzyme N6-(lipoyl)lysine. Enzyme N6-(dihydrolipoyl)lysine + NAD+ <=> Enzyme N6-(lipoyl)lysine + NADH + H+ (R07618, EC 1.8.1.4). Catalysed by dihydrolipoyl dehydrogenase: lpdA-1.

[Further reactions]
  beta-D-Glucose => beta-D-Glucose 6-phosphate. ATP + beta-D-Glucose <=> ADP + beta-D-Glucose 6-phosphate (R01600, EC 2.7.1.2). Catalysed by glucokinase: DSOUD_2055.
  alpha-D-Glucose 6-phosphate <=> beta-D-Glucose 6-phosphate (R02739, EC 5.3.1.9). Catalysed by glucose-6-phosphate isomerase: DSOUD_1708.
  alpha-D-Glucose 6-phosphate <=> beta-D-Fructose 6-phosphate (R02740, EC 5.3.1.9). Catalysed by glucose-6-phosphate isomerase: DSOUD_1708.
  D-Fructose 6-phosphate <=> D-Fructose 1,6-bisphosphate. Diphosphate + D-Fructose 6-phosphate <=> Orthophosphate + D-Fructose 1,6-bisphosphate (R00764, EC 2.7.1.90). Catalysed by ATP-dependent phosphofructokinase / diphosphate-dependent phosphofructokinase: pfk-1.
  D-Glyceraldehyde 3-phosphate => 3-Phospho-D-glycerate. D-Glyceraldehyde 3-phosphate + NADP+ + H2O <=> 3-Phospho-D-glycerate + NADPH + H+ (R01058, EC 1.2.1.9). Catalysed by glyceraldehyde-3-phosphate dehydrogenase (NADP+): DSOUD_0487.
  Pyruvate <=> Phosphoenolpyruvate. ATP + Pyruvate + H2O <=> AMP + Phosphoenolpyruvate + Orthophosphate (R00199, EC 2.7.9.2). Catalysed by pyruvate, water dikinase: ppsA (DSOUD_1728).
  Pyruvate <=> Phosphoenolpyruvate. ATP + Pyruvate + Orthophosphate <=> AMP + Phosphoenolpyruvate + Diphosphate (R00206, EC 2.7.9.1). Catalysed by pyruvate, orthophosphate dikinase: ppdK (DSOUD_3011).
  Ethanol <=> Acetaldehyde. Ethanol + NAD+ <=> Acetaldehyde + NADH + H+ (R00754, EC 1.1.1.1). Catalysed by alcohol dehydrogenase: DSOUD_1075.

[Compounds on the reference map, across all species]
Pyruvate; Acetyl-CoA; D-Glucose; Acetate; Oxaloacetate; Thiamin diphosphate; Phosphoenolpyruvate; Acetaldehyde; D-Fructose 6-phosphate; D-Glucose 1-phosphate; Glycerone phosphate; D-Glyceraldehyde 3-phosphate; (S)-Lactate; 3-Phospho-D-glycerate; beta-D-Glucose; 3-Phospho-D-glyceroyl phosphate; alpha-D-Glucose; D-Fructose 1,6-bisphosphate; Ethanol; 2-Phospho-D-glycerate; alpha-D-Glucose 6-phosphate; 2,3-Bisphospho-D-glycerate; beta-D-Glucose 6-phosphate; Salicin; 2-(alpha-Hydroxyethyl)thiamine diphosphate; Arbutin; Arbutin 6-phosphate; Salicin 6-phosphate; Enzyme N6-(lipoyl)lysine; Enzyme N6-(dihydrolipoyl)lysine; [Dihydrolipoyllysine-residue acetyltransferase] S-acetyldihydrolipoyllysine

[Modules complete in this genome]
  Glycolysis, core module involving three-carbon compounds (M00002)
  Gluconeogenesis, oxaloacetate => fructose-6P (M00003)
  Glycolysis (Embden-Meyerhof pathway), glucose => pyruvate (M00001)
  Pyruvate oxidation, pyruvate => acetyl-CoA (M00307)

[Related pathways]
  Citrate cycle (TCA cycle); Pentose phosphate pathway; Starch and sucrose metabolism; Pyruvate metabolism; Propanoate metabolism; Carbon fixation by Calvin cycle
